Glycolysis in Candidatus Bodocaedibacter vickermanii

Class: Carbohydrate degradation. Proteins placed by automatic annotation (unreviewed entries).

Sub-pathway: D-glyceraldehyde 3-phosphate and glycerone phosphate from D-glucose
Step 2 of 4: glucose-6-phosphate isomerase (EC 5.3.1.9). Genes: pgi (CPBP_00855, A0A7L9RTZ1)
  alpha-D-glucose 6-phosphate = beta-D-fructose 6-phosphate [RHEA:11816]
Step 4 of 4: fructose-bisphosphate aldolase (EC 4.1.2.13). Genes: fda (CPBP_00474, A0A7L9RT35)
  beta-D-fructose 1,6-bisphosphate = D-glyceraldehyde 3-phosphate + dihydroxyacetone phosphate [RHEA:14729]

Sub-pathway: D-glyceraldehyde 3-phosphate from glycerone phosphate
Step 1 of 1: triose-phosphate isomerase (EC 5.3.1.1). Genes: tpiA (CPBP_00748, A0A7L9RTM1)
  D-glyceraldehyde 3-phosphate = dihydroxyacetone phosphate [RHEA:18585]

Sub-pathway: pyruvate from D-glyceraldehyde 3-phosphate
Step 3 of 5: phosphoglycerate mutase (2,3-diphosphoglycerate-dependent) (EC 5.4.2.11); phosphoglycerate mutase (2,3-diphosphoglycerate-independent) (EC 5.4.2.12). Genes: gpmI (CPBP_00318, A0A7L9RSP8)
  (2R)-2-phosphoglycerate = (2R)-3-phosphoglycerate [RHEA:15901]
Step 4 of 5: phosphopyruvate hydratase (EC 4.2.1.11). Genes: eno (CPBP_01153, A0A7L9RUY5)
  (2R)-2-phosphoglycerate = phosphoenolpyruvate + H2O [RHEA:10164]
Step 5 of 5: pyruvate kinase (EC 2.7.1.40). Genes: ttuE (CPBP_01041, A0A7L9RUG9)
  pyruvate + ATP = phosphoenolpyruvate + ADP + H(+) [RHEA:18157]

Not placed at a step:
Other members. Genes: pfp (CPBP_00769, A0A7L9RTV1)
